Nutrient uptake > nitrogen assimilation > nitrate uptake system > transcriptional repressor (NIGT)
Lotus japonicus, MapMan bin assignment (PLAZA 5.0)

Identifier: 25.1.2.3
Parent bin: Nutrient uptake > nitrogen assimilation > nitrate uptake system

Genes assigned to this bin (2):
- Lj2g0021880
- Lj5g0011154
